L-tryptophan biosynthesis in Actinopolyspora saharensis

Class: Amino-acid biosynthesis. Proteins placed by automatic annotation (unreviewed entries).

Sub-pathway: L-tryptophan from chorismate
Step 1 of 5: anthranilate synthase (EC 4.1.3.27). Genes: trpE (SAMN04489718_1664, A0A1H1ANS3)
  chorismate + L-glutamine = anthranilate + pyruvate + L-glutamate + H(+) [RHEA:21732]
Step 2 of 5: anthranilate phosphoribosyltransferase (EC 2.4.2.18). Genes: trpD (SAMN04489718_0034, A0A1H0XUZ6)
  N-(5-phospho-beta-D-ribosyl)anthranilate + diphosphate = 5-phospho-alpha-D-ribose 1-diphosphate + anthranilate [RHEA:11768]
Step 4 of 5: indole-3-glycerol-phosphate synthase (EC 4.1.1.48). Genes: trpC (SAMN04489718_1662, A0A1H1ANM5)
  1-(2-carboxyphenylamino)-1-deoxy-D-ribulose 5-phosphate + H(+) = (1S,2R)-1-C-(indol-3-yl)glycerol 3-phosphate + CO2 + H2O [RHEA:23476]
Step 5 of 5: tryptophan synthase (EC 4.2.1.20). Genes: trpB (SAMN04489718_1661, A0A1H1AN68), trpA (SAMN04489718_1660, A0A1H1ANH5)
  (1S,2R)-1-C-(indol-3-yl)glycerol 3-phosphate + L-serine = D-glyceraldehyde 3-phosphate + L-tryptophan + H2O [RHEA:10532]
